Exopolysaccharide biosynthesis - Desulfitobacterium dehalogenans
KEGG pathway ddh00543
Organism: Desulfitobacterium dehalogenans (Prokaryotes > Bacteria > Clostridia > Desulfitobacterium)
The steps and any description are KEGG's general ones. This genome's genes are matched to them by orthology.
Class: Metabolism > Glycan biosynthesis and metabolism

Extracellular polysaccharides or exopolysaccharides (EPS) are diverse macromolecules synthesized by microorganisms and secreted into the surrounding environment. Major parts of biofilms for bacterial communities are formed by exopolysaccharides, such as colonic acid, alginate, Psl polysaccharide, poly-N-acetyl-glucosamine and vibrio polysaccharide. Other examples of EPSs include amylovoran and stewartan in plant-pathogenic bacteria, as well as industrially used xanthan.

## Genes
Desde_1920: UDP-N-acetylmuramyl pentapeptide phosphotransferase/UDP-N-acetylglucosamine-1-phosphate transferase [K02851; EC 2.7.8.33, 2.7.8.35]
Desde_0324: putative membrane protein involved in D-alanine export [K19294]
Desde_0600: putative membrane protein involved in D-alanine export [K19294]
Desde_0400: serine O-acetyltransferase [K00640; EC 2.3.1.30]
